Fatty acid synthesis in Lachnospiraceae nov ERR2221369
Subsystem of AGORA2 Lachnospiraceae nov ERR2221369, a genome-scale metabolic model of Lachnospiraceae nov ERR2221369, version 2.01. It holds 88 reactions and 10 genes.
Reactions are grouped by the subsystem they have in other AGORA2 strains.

- ATP + CoA + tetradecanoate (n-C14:0) -> AMP + Diphosphate + Tetradecanoyl-CoA (n-C14:0CoA) in the cytoplasm. Fatty-Acid- Coenzyme A Ligase (Tetradecanoate) (EC 6.2.1.3), encoded by ERR2221369.contigs.RAST.CDS.2484 or ERR2221369.contigs.RAST.CDS.1911.
- ATP + CoA + Hexadecanoate (n-C16:0) -> AMP + Palmitoyl-CoA (n-C16:0CoA) + Diphosphate in the cytoplasm. C160 Fatty Acid Activation (EC 6.2.1.3), encoded by ERR2221369.contigs.RAST.CDS.2484 or ERR2221369.contigs.RAST.CDS.1911.
- ATP + CoA + Hexadecenoate (n-C16:1) <-> AMP + Hexadecenoyl-CoA (n-C16:1CoA) + Diphosphate in the cytoplasm. Fatty-Acid- Coenzyme A Ligase (Hexadecenoate), encoded by ERR2221369.contigs.RAST.CDS.2484 or ERR2221369.contigs.RAST.CDS.1911. MetaNetX MNXR99156.
- ATP + CoA + octadecanoate (n-C18:0) -> AMP + Diphosphate + Stearoyl-CoA (n-C18:0CoA) in the cytoplasm. C180 Fatty Acid Activation (EC 6.2.1.3), encoded by ERR2221369.contigs.RAST.CDS.2484 or ERR2221369.contigs.RAST.CDS.1911.
- ATP + CoA + octadecenoate (n-C18:1) -> AMP + Octadecenoyl-CoA (n-C18:1CoA) + Diphosphate in the cytoplasm. C181 Fatty Acid Activation (EC 6.2.1.3), encoded by ERR2221369.contigs.RAST.CDS.2484 or ERR2221369.contigs.RAST.CDS.1911.
- ATP + CoA + Fatty acid (Anteiso-C15:0) <-> fa4coa,Anteiso-C15:0 CoA Anteisopentadecanoyl-CoA + AMP + Diphosphate in the cytoplasm. fatty-acid--CoA ligase (ANTEISO15) (EC 6.2.1.3), encoded by ERR2221369.contigs.RAST.CDS.2484 or ERR2221369.contigs.RAST.CDS.1911. MetaNetX MNXR27602.
- ATP + CoA + Fatty acid (Anteiso-C17:0) <-> fa12coa,Anteiso-C17:0 CoA Anteisoheptadecanoyl-CoA + AMP + Diphosphate in the cytoplasm. fatty-acid--CoA ligase (ANTEISO17) (EC 6.2.1.3), encoded by ERR2221369.contigs.RAST.CDS.2484 or ERR2221369.contigs.RAST.CDS.1911. MetaNetX MNXR27605.
- ATP + CoA + Fatty acid (Iso-C14:0) <-> AMP + fa1coa,Iso-C14:0 CoA Isotetradecanoyl-CoA + Diphosphate in the cytoplasm. fatty-acid--CoA ligase (ISO14) (EC 6.2.1.3), encoded by ERR2221369.contigs.RAST.CDS.2484 or ERR2221369.contigs.RAST.CDS.1911. MetaNetX MNXR27601.
- ATP + CoA + Fatty acid (Iso-C15:0) <-> AMP + fa3coa,Iso-C15:0 CoA Isopentadecanoyl-CoA + Diphosphate in the cytoplasm. fatty-acid--CoA ligase (ISO15) (EC 6.2.1.3), encoded by ERR2221369.contigs.RAST.CDS.2484 or ERR2221369.contigs.RAST.CDS.1911. MetaNetX MNXR27603.
- ATP + CoA + Fatty acid (iso-C16:0) <-> AMP + fa6coa,Iso-C16:0 CoA Isohexadecanoyl-CoA + Diphosphate in the cytoplasm. fatty-acid--CoA ligase (ISO16) (EC 6.2.1.3), encoded by ERR2221369.contigs.RAST.CDS.1911 or ERR2221369.contigs.RAST.CDS.2484. MetaNetX MNXR27604.
- ATP + CoA + Fatty acid (Iso-C17:0) <-> AMP + fa11coa, Iso-C17:0 CoA Isoheptadecanoyl-CoA + Diphosphate in the cytoplasm. fatty-acid--CoA ligase (ISO17) (EC 6.2.1.3), encoded by ERR2221369.contigs.RAST.CDS.2484 or ERR2221369.contigs.RAST.CDS.1911. MetaNetX MNXR27606.
- 10-methyl-3-hydroxy-dodecanoyl-ACP -> 10-methyl-trans-dodec-2-enoyl-ACP + H2O in the cytoplasm. 10-methyl-3-hydroxy-dodecanoyl-ACP hydro-lyase (EC 4.2.1.59), no gene assigned. MetaNetX MNXR27647.
- 10-methyl-trans-dodec-2-enoyl-ACP + H+ + NADPH -> 10-methyl-dodecanoyl-ACP + NADP+ in the cytoplasm. 10mtddec2eACP[c][e]:nad[c]P+ oxidoreductase (A-specific) (EC 1.3.1.10), no gene assigned. MetaNetX MNXR27648.
- 10-methyl-dodecanoyl-ACP + H+ + Malonyl-[acyl-carrier protein] -> 12-methyl-3-oxo-tetra-decanoyl-ACP + acyl carrier protein + CO2 in the cytoplasm. 10-methyl-dodecanoyl-ACPmalonyl-[acyl-carrier-protein] C-acyltransferase (decarboxylating) (EC 2.3.1.41), encoded by ERR2221369.contigs.RAST.CDS.374 and ERR2221369.contigs.RAST.CDS.379. MetaNetX MNXR47558.
- 12-methyl-3-oxo-tetra-decanoyl-ACP + H+ + NADPH <-> 12-methyl-3-hydroxy-tetra-decanoyl-ACP + NADP+ in the cytoplasm. 12-methyl-3-oxo-tetra-decanoyl-ACPNADP+ oxidoreductase (EC 1.1.1.100), encoded by ERR2221369.contigs.RAST.CDS.1756 or ERR2221369.contigs.RAST.CDS.1410 or ERR2221369.contigs.RAST.CDS.464 or ERR2221369.contigs.RAST.CDS.1354 or ERR2221369.contigs.RAST.CDS.2177 or ERR2221369.contigs.RAST.CDS.378. MetaNetX MNXR27650.
- 12-methyl-3-hydroxy-tetra-decanoyl-ACP -> 12-methyl-trans-tetra-dec-2-enoyl-ACP + H2O in the cytoplasm. 12-methyl-3-hydroxy-tetra-decanoyl-ACP hydro-lyase (EC 4.2.1.59), no gene assigned. MetaNetX MNXR27651.
- 12-methyl-trans-tetra-dec-2-enoyl-ACP + H+ + NADH -> 12-methyl-tetra-decanoyl-ACP + NAD+ in the cytoplasm. 12-methyl-trans-tetra-dec-2-enoyl-ACPNAD+ oxidoreductase (A-specific) (EC 1.3.1.9), no gene assigned. MetaNetX MNXR27711.
- 12-methyl-tetra-decanoyl-ACP + H+ + Malonyl-[acyl-carrier protein] -> 14-methyl-3-oxo-hexa-decanoyl-ACP + acyl carrier protein + CO2 in the cytoplasm. 12-methyl-tetra-decanoyl-ACPmalonyl-[acyl-carrier-protein] C-acyltransferase (decarboxylating) (EC 2.3.1.41), encoded by ERR2221369.contigs.RAST.CDS.379 and ERR2221369.contigs.RAST.CDS.374. MetaNetX MNXR47559.
- 14-methyl-3-oxo-hexa-decanoyl-ACP + H+ + NADPH <-> 14-methyl-3-hydroxy-hexa-decanoyl-ACP + NADP+ in the cytoplasm. 14-methyl-3-oxo-hexa-decanoyl-ACPNADP+ oxidoreductase (EC 1.1.1.100), encoded by ERR2221369.contigs.RAST.CDS.378 or ERR2221369.contigs.RAST.CDS.2177 or ERR2221369.contigs.RAST.CDS.1354 or ERR2221369.contigs.RAST.CDS.1410 or ERR2221369.contigs.RAST.CDS.464 or ERR2221369.contigs.RAST.CDS.1756. MetaNetX MNXR27654.
- 14-methyl-3-hydroxy-hexa-decanoyl-ACP -> 14-methyl-trans-hexa-dec-2-enoyl-ACP + H2O in the cytoplasm. 14-methyl-3-hydroxy-hexa-decanoyl-ACP hydro-lyase (EC 4.2.1.59), no gene assigned. MetaNetX MNXR27655.
- 14-methyl-trans-hexa-dec-2-enoyl-ACP + H+ + NADPH -> 14-methyl-hexa-decanoyl-ACP + NADP+ in the cytoplasm. 14mtpalm2eACP[c][e]:nad[c]P+ oxidoreductase (A-specific) (EC 1.3.1.10), no gene assigned. MetaNetX MNXR27656.
- acyl carrier protein + CO2 + H2O + Myristoyl-ACP (n-C14:0ACP) + 2 NADP+ -> Dodecanoyl-ACP (n-C12:0ACP) + 3 H+ + Malonyl-[acyl-carrier protein] + 2 NADPH in the cytoplasm. Fatty-acyl-ACP synthase (n-C14:0ACP), reversed, no gene assigned. MetaNetX MNXR55397.
- Dodecanoyl-ACP (n-C12:0ACP) + H+ + Malonyl-[acyl-carrier protein] -> 3-Oxotetradecanoyl-[acyl-carrier protein] + acyl carrier protein + CO2 in the cytoplasm. 3-oxoacyl-[acyl-carrier-protein] synthase (n-C14:0) (EC 2.3.1.41), encoded by ERR2221369.contigs.RAST.CDS.379 and ERR2221369.contigs.RAST.CDS.374. MetaNetX MNXR81382.
- 3-Oxotetradecanoyl-[acyl-carrier protein] + H+ + NADPH <-> (R)-3-Hydroxytetradecanoyl-[acyl-carrier protein] + NADP+ in the cytoplasm. 3-oxoacyl-[acyl-carrier-protein] reductase (n-C14:0) (EC 1.1.1.100), encoded by ERR2221369.contigs.RAST.CDS.1354 or ERR2221369.contigs.RAST.CDS.378 or ERR2221369.contigs.RAST.CDS.2177 or ERR2221369.contigs.RAST.CDS.1756 or ERR2221369.contigs.RAST.CDS.464 or ERR2221369.contigs.RAST.CDS.1410. MetaNetX MNXR68185.
- H+ + Malonyl-[acyl-carrier protein] + Octanoyl-ACP (n-C8:0ACP) -> 3-Oxodecanoyl-[acyl-carrier protein] + acyl carrier protein + CO2 in the cytoplasm. 3-oxoacyl-[acyl-carrier-protein] synthase (n-C10:0) (EC 2.3.1.41), encoded by ERR2221369.contigs.RAST.CDS.379 and ERR2221369.contigs.RAST.CDS.374. MetaNetX MNXR81380.
- 3-Oxodecanoyl-[acyl-carrier protein] + H+ + NADPH <-> (R)-3-Hydroxydecanoyl-[acyl-carrier protein] + NADP+ in the cytoplasm. 3-oxoacyl-[acyl-carrier-protein] reductase (n-C10:0) (EC 1.1.1.100), encoded by ERR2221369.contigs.RAST.CDS.378 or ERR2221369.contigs.RAST.CDS.2177 or ERR2221369.contigs.RAST.CDS.1354 or ERR2221369.contigs.RAST.CDS.1410 or ERR2221369.contigs.RAST.CDS.464 or ERR2221369.contigs.RAST.CDS.1756. MetaNetX MNXR68183.
- 10-methyl-undecanoyl-ACP + H+ + Malonyl-[acyl-carrier protein] -> 12-methyl-3-oxo-tridecanoyl-ACP + acyl carrier protein + CO2 in the cytoplasm. 10-methyl-undecanoyl-ACPmalonyl-[acyl-carrier-protein] C-acyltransferase (decarboxylating) (EC 2.3.1.41), encoded by ERR2221369.contigs.RAST.CDS.379 and ERR2221369.contigs.RAST.CDS.374. MetaNetX MNXR47572.
- 12-methyl-3-oxo-tridecanoyl-ACP + H+ + NADPH <-> 12-methyl-3-hydroxy-tridecanoyl-ACP + NADP+ in the cytoplasm. 12-methyl-3-oxo-tridecanoyl-ACPNADP+ oxidoreductase (EC 1.1.1.100), encoded by ERR2221369.contigs.RAST.CDS.1756 or ERR2221369.contigs.RAST.CDS.1410 or ERR2221369.contigs.RAST.CDS.464 or ERR2221369.contigs.RAST.CDS.1354 or ERR2221369.contigs.RAST.CDS.2177 or ERR2221369.contigs.RAST.CDS.378. MetaNetX MNXR27700.
- 11-methyl-dodecanoyl-ACP + H+ + Malonyl-[acyl-carrier protein] -> 13-methyl-3-oxo-tetra-decanoyl-ACP + acyl carrier protein + CO2 in the cytoplasm. 11-methyl-dodecanoyl-ACPmalonyl-[acyl-carrier-protein] C-acyltransferase (decarboxylating) (EC 2.3.1.41), encoded by ERR2221369.contigs.RAST.CDS.379 and ERR2221369.contigs.RAST.CDS.374. MetaNetX MNXR47565.
- 13-methyl-3-oxo-tetra-decanoyl-ACP + H+ + NADPH <-> 13-methyl-3-hydroxy-tetra-decanoyl-ACP + NADP+ in the cytoplasm. 13-methyl-3-oxo-tetra-decanoyl-ACPNADP+ oxidoreductase (EC 1.1.1.100), encoded by ERR2221369.contigs.RAST.CDS.464 or ERR2221369.contigs.RAST.CDS.1410 or ERR2221369.contigs.RAST.CDS.1756 or ERR2221369.contigs.RAST.CDS.378 or ERR2221369.contigs.RAST.CDS.2177 or ERR2221369.contigs.RAST.CDS.1354. MetaNetX MNXR27675.
- 13-methyl-3-hydroxy-tetra-decanoyl-ACP -> 13-methyl-trans-tetra-dec-2-enoyl-ACP + H2O in the cytoplasm. 13-methyl-3-hydroxy-tetra-decanoyl-ACP hydro-lyase (EC 4.2.1.59), no gene assigned. MetaNetX MNXR27676.
- 13-methyl-trans-tetra-dec-2-enoyl-ACP + H+ + NADH -> 13-methyl-tetra-decanoyl-ACP + NAD+ in the cytoplasm. 13-methyl-trans-tetra-dec-2-enoyl-ACPNAD+ oxidoreductase (A-specific) (EC 1.3.1.9), no gene assigned. MetaNetX MNXR27717.
- 13-methyl-tetra-decanoyl-ACP + H+ + Malonyl-[acyl-carrier protein] -> 15-methyl-3-oxo-hexa-decanoyl-ACP + acyl carrier protein + CO2 in the cytoplasm. 13-methyl-tetra-decanoyl-ACPmalonyl-[acyl-carrier-protein] C-acyltransferase (decarboxylating) (EC 2.3.1.41), encoded by ERR2221369.contigs.RAST.CDS.379 and ERR2221369.contigs.RAST.CDS.374. MetaNetX MNXR47566.
- 15-methyl-3-oxo-hexa-decanoyl-ACP + H+ + NADPH <-> 15-methyl-3-hydroxy-hexa-decanoyl-ACP + NADP+ in the cytoplasm. 15-methyl-3-oxo-hexa-decanoyl-ACPNADP+ oxidoreductase (EC 1.1.1.100), encoded by ERR2221369.contigs.RAST.CDS.378 or ERR2221369.contigs.RAST.CDS.2177 or ERR2221369.contigs.RAST.CDS.1354 or ERR2221369.contigs.RAST.CDS.1410 or ERR2221369.contigs.RAST.CDS.464 or ERR2221369.contigs.RAST.CDS.1756. MetaNetX MNXR27679.
- 15-methyl-3-hydroxy-hexa-decanoyl-ACP -> 15-methyl-trans-hexa-dec-2-enoyl-ACP + H2O in the cytoplasm. 15-methyl-3-hydroxy-hexa-decanoyl-ACP hydro-lyase (EC 4.2.1.59), no gene assigned. MetaNetX MNXR27680.
- 15-methyl-trans-hexa-dec-2-enoyl-ACP + H+ + NADPH -> 15-methyl-hexa-decanoyl-ACP + NADP+ in the cytoplasm. 15mtpalm2eACP[c][e]:nad[c]P+ oxidoreductase (A-specific) (EC 1.3.1.10), no gene assigned. MetaNetX MNXR27681.
- Decanoyl-ACP (n-C10:0ACP) + H+ + Malonyl-[acyl-carrier protein] -> 3-Oxododecanoyl-[acyl-carrier protein] + acyl carrier protein + CO2 in the cytoplasm. 3-oxoacyl-[acyl-carrier-protein] synthase (n-C12:0) (EC 2.3.1.41), encoded by ERR2221369.contigs.RAST.CDS.374 and ERR2221369.contigs.RAST.CDS.379. MetaNetX MNXR81381.
- 3-Oxododecanoyl-[acyl-carrier protein] + H+ + NADPH <-> (R)-3-Hydroxydodecanoyl-[acyl-carrier protein] + NADP+ in the cytoplasm. 3-oxoacyl-[acyl-carrier-protein] reductase (n-C12:0) (EC 1.1.1.100), encoded by ERR2221369.contigs.RAST.CDS.1354 or ERR2221369.contigs.RAST.CDS.2177 or ERR2221369.contigs.RAST.CDS.378 or ERR2221369.contigs.RAST.CDS.1756 or ERR2221369.contigs.RAST.CDS.1410 or ERR2221369.contigs.RAST.CDS.464. MetaNetX MNXR68184.
- 12-methyl-tridecanoyl-ACP + H+ + Malonyl-[acyl-carrier protein] -> 14-methyl-3-oxo-pentadecanoyl-ACP + acyl carrier protein + CO2 in the cytoplasm. 12-methyl-tridecanoyl-ACPmalonyl-[acyl-carrier-protein] C-acyltransferase (decarboxylating) (EC 2.3.1.41), encoded by ERR2221369.contigs.RAST.CDS.374 and ERR2221369.contigs.RAST.CDS.379. MetaNetX MNXR47573.
- 14-methyl-3-oxo-pentadecanoyl-ACP + H+ + NADPH <-> 14-methyl-3-hydroxy-pentadecanoyl-ACP + NADP+ in the cytoplasm. 14-methyl-3-oxo-pentadecanoyl-ACPNADP+ oxidoreductase (EC 1.1.1.100), encoded by ERR2221369.contigs.RAST.CDS.378 or ERR2221369.contigs.RAST.CDS.2177 or ERR2221369.contigs.RAST.CDS.1354 or ERR2221369.contigs.RAST.CDS.464 or ERR2221369.contigs.RAST.CDS.1410 or ERR2221369.contigs.RAST.CDS.1756. MetaNetX MNXR27704.
- H+ + Malonyl-[acyl-carrier protein] + Myristoyl-ACP (n-C14:0ACP) -> 3-Oxohexadecanoyl-[acyl-carrier protein] + acyl carrier protein + CO2 in the cytoplasm. 3-oxoacyl-[acyl-carrier-protein] synthase (n-C16:0) (EC 2.3.1.41), encoded by ERR2221369.contigs.RAST.CDS.374 and ERR2221369.contigs.RAST.CDS.379. MetaNetX MNXR81383.
- 3-Oxohexadecanoyl-[acyl-carrier protein] + H+ + NADPH <-> R-3-hydroxypalmitoyl-[acyl-carrier protein] + NADP+ in the cytoplasm. 3-oxoacyl-[acyl-carrier-protein] reductase (n-C16:0) (EC 1.1.1.100), encoded by ERR2221369.contigs.RAST.CDS.378 or ERR2221369.contigs.RAST.CDS.2177 or ERR2221369.contigs.RAST.CDS.1354 or ERR2221369.contigs.RAST.CDS.1410 or ERR2221369.contigs.RAST.CDS.464 or ERR2221369.contigs.RAST.CDS.1756. MetaNetX MNXR68186.
- H+ + Malonyl-[acyl-carrier protein] + Palmitoyl-ACP (n-C16:0ACP) -> 3-Oxooctadecanoyl-[acyl-carrier protein] + acyl carrier protein + CO2 in the cytoplasm. 3-oxoacyl-[acyl-carrier-protein] synthase (n-C18:0) (EC 2.3.1.41), encoded by ERR2221369.contigs.RAST.CDS.379 and ERR2221369.contigs.RAST.CDS.374. MetaNetX MNXR79893.
- 3-Oxooctadecanoyl-[acyl-carrier protein] + H+ + NADPH <-> (R)-3-Hydroxyoctadecanoyl-[acyl-carrier protein] + NADP+ in the cytoplasm. 3-oxoacyl-[acyl-carrier-protein] reductase (n-C18:0) (EC 1.1.1.100), encoded by ERR2221369.contigs.RAST.CDS.1410 or ERR2221369.contigs.RAST.CDS.464 or ERR2221369.contigs.RAST.CDS.1756 or ERR2221369.contigs.RAST.CDS.378 or ERR2221369.contigs.RAST.CDS.2177 or ERR2221369.contigs.RAST.CDS.1354. MetaNetX MNXR27735.
- 2-methylpropionyl-ACP,isobutyryl-ACP + H+ + Malonyl-[acyl-carrier protein] -> 4-methyl-3-oxo-pentanoyl-ACP + acyl carrier protein + CO2 in the cytoplasm. 2-methylpropionyl-ACPmalonyl-[acyl-carrier-protein] C-acyltransferase (decarboxylating) (EC 2.3.1.41), encoded by ERR2221369.contigs.RAST.CDS.374 and ERR2221369.contigs.RAST.CDS.379. MetaNetX MNXR47568.
- 4-methyl-3-oxo-pentanoyl-ACP + H+ + NADPH <-> 4-methyl-3-hydroxy-pentanoyl-ACP + NADP+ in the cytoplasm. 4-methyl-3-oxo-pentanoyl-ACPNADP+ oxidoreductase (EC 1.1.1.100), encoded by ERR2221369.contigs.RAST.CDS.2177 or ERR2221369.contigs.RAST.CDS.378 or ERR2221369.contigs.RAST.CDS.1354 or ERR2221369.contigs.RAST.CDS.464 or ERR2221369.contigs.RAST.CDS.1410 or ERR2221369.contigs.RAST.CDS.1756. MetaNetX MNXR27684.
- 3-methylbutanoyl-ACP,isovaleryl-ACP + H+ + Malonyl-[acyl-carrier protein] -> 5-methyl-3-oxo-hexanoyl-ACP + acyl carrier protein + CO2 in the cytoplasm. 3-methylbutanoyl-ACPmalonyl-[acyl-carrier-protein] C-acyltransferase (decarboxylating) (EC 2.3.1.41), encoded by ERR2221369.contigs.RAST.CDS.379 and ERR2221369.contigs.RAST.CDS.374. MetaNetX MNXR47561.
- 5-methyl-3-oxo-hexanoyl-ACP + H+ + NADPH <-> 5-methyl-3-hydroxy-hexanoyl-ACP + NADP+ in the cytoplasm. 5-methyl-3-oxo-hexanoyl-ACPNADP+ oxidoreductase (EC 1.1.1.100), encoded by ERR2221369.contigs.RAST.CDS.464 or ERR2221369.contigs.RAST.CDS.1410 or ERR2221369.contigs.RAST.CDS.1756 or ERR2221369.contigs.RAST.CDS.2177 or ERR2221369.contigs.RAST.CDS.378 or ERR2221369.contigs.RAST.CDS.1354. MetaNetX MNXR27659.
- 5-methyl-3-hydroxy-hexanoyl-ACP -> 5-methyl-trans-hex-2-enoyl-ACP + H2O in the cytoplasm. 5-methyl-3-hydroxy-hexanoyl-ACP hydro-lyase (EC 4.2.1.59), no gene assigned. MetaNetX MNXR27660.
- 5-methyl-trans-hex-2-enoyl-ACP + H+ + NADPH -> 5-methyl-hexanoyl-ACP + NADP+ in the cytoplasm. 5mthex2eACP[c][e]:nad[c]P+ oxidoreductase (A-specific) (EC 1.3.1.10), no gene assigned. MetaNetX MNXR27661.
- 5-methyl-hexanoyl-ACP + H+ + Malonyl-[acyl-carrier protein] -> 7-methyl-3-oxo-octanoyl-ACP + acyl carrier protein + CO2 in the cytoplasm. 5-methyl-hexanoyl-ACPmalonyl-[acyl-carrier-protein] C-acyltransferase (decarboxylating) (EC 2.3.1.41), encoded by ERR2221369.contigs.RAST.CDS.374 and ERR2221369.contigs.RAST.CDS.379. MetaNetX MNXR47562.
- 7-methyl-3-oxo-octanoyl-ACP + H+ + NADPH <-> 7-methyl-3-hydroxy-octanoyl-ACP + NADP+ in the cytoplasm. 7-methyl-3-oxo-octanoyl-ACPNADP+ oxidoreductase (EC 1.1.1.100), encoded by ERR2221369.contigs.RAST.CDS.1354 or ERR2221369.contigs.RAST.CDS.2177 or ERR2221369.contigs.RAST.CDS.378 or ERR2221369.contigs.RAST.CDS.1756 or ERR2221369.contigs.RAST.CDS.464 or ERR2221369.contigs.RAST.CDS.1410. MetaNetX MNXR27663.
- 7-methyl-3-hydroxy-octanoyl-ACP -> 7-methyl-trans-oct-2-enoyl-ACP + H2O in the cytoplasm. 7-methyl-3-hydroxy-octanoyl-ACP hydro-lyase (EC 4.2.1.59), no gene assigned. MetaNetX MNXR27664.
- 7-methyl-trans-oct-2-enoyl-ACP + H+ + NADPH -> 7-methyl-octanoyl-ACP + NADP+ in the cytoplasm. 7mtoct2eACP[c][e]:nad[c]P+ oxidoreductase (A-specific) (EC 1.3.1.10), no gene assigned. MetaNetX MNXR27665.
- 7-methyl-octanoyl-ACP + H+ + Malonyl-[acyl-carrier protein] -> 9-methyl-3-oxo-decanoyl-ACP + acyl carrier protein + CO2 in the cytoplasm. 7-methyl-octanoyl-ACPmalonyl-[acyl-carrier-protein] C-acyltransferase (decarboxylating) (EC 2.3.1.41), encoded by ERR2221369.contigs.RAST.CDS.374 and ERR2221369.contigs.RAST.CDS.379. MetaNetX MNXR47563.
- 9-methyl-3-oxo-decanoyl-ACP + H+ + NADPH <-> 9-methyl-3-hydroxy-decanoyl-ACP + NADP+ in the cytoplasm. 9-methyl-3-oxo-decanoyl-ACPNADP+ oxidoreductase (EC 1.1.1.100), encoded by ERR2221369.contigs.RAST.CDS.2177 or ERR2221369.contigs.RAST.CDS.378 or ERR2221369.contigs.RAST.CDS.1354 or ERR2221369.contigs.RAST.CDS.464 or ERR2221369.contigs.RAST.CDS.1410 or ERR2221369.contigs.RAST.CDS.1756. MetaNetX MNXR27667.
- 9-methyl-3-hydroxy-decanoyl-ACP -> 9-methyl-trans-dec-2-enoyl-ACP + H2O in the cytoplasm. 9-methyl-3-hydroxy-decanoyl-ACP hydro-lyase (EC 4.2.1.59), no gene assigned. MetaNetX MNXR27668.
- 9-methyl-trans-dec-2-enoyl-ACP + H+ + NADH -> 9-methyl-decanoyl-ACP + NAD+ in the cytoplasm. 9-methyl-trans-dec-2-enoyl-ACPNAD+ oxidoreductase (A-specific) (EC 1.3.1.9), no gene assigned. MetaNetX MNXR27715.
- 9-methyl-decanoyl-ACP + H+ + Malonyl-[acyl-carrier protein] -> 11-methyl-3-oxo-dodecanoyl-ACP + acyl carrier protein + CO2 in the cytoplasm. 9-methyl-decanoyl-ACPmalonyl-[acyl-carrier-protein] C-acyltransferase (decarboxylating) (EC 2.3.1.41), encoded by ERR2221369.contigs.RAST.CDS.379 and ERR2221369.contigs.RAST.CDS.374. MetaNetX MNXR47564.
- 11-methyl-3-oxo-dodecanoyl-ACP + H+ + NADPH <-> 11-methyl-3-hydroxy-dodecanoyl-ACP + NADP+ in the cytoplasm. 11-methyl-3-oxo-dodecanoyl-ACPNADP+ oxidoreductase (EC 1.1.1.100), encoded by ERR2221369.contigs.RAST.CDS.464 or ERR2221369.contigs.RAST.CDS.1410 or ERR2221369.contigs.RAST.CDS.1756 or ERR2221369.contigs.RAST.CDS.378 or ERR2221369.contigs.RAST.CDS.2177 or ERR2221369.contigs.RAST.CDS.1354. MetaNetX MNXR27671.
- 11-methyl-3-hydroxy-dodecanoyl-ACP -> 11-methyl-trans-dodec-2-enoyl-ACP + H2O in the cytoplasm. 11-methyl-3-hydroxy-dodecanoyl-ACP hydro-lyase (EC 4.2.1.59), no gene assigned. MetaNetX MNXR27672.
- 11-methyl-trans-dodec-2-enoyl-ACP + H+ + NADH -> 11-methyl-dodecanoyl-ACP + NAD+ in the cytoplasm. 11-methyl-trans-dodec-2-enoyl-ACPNAD+ oxidoreductase (A-specific) (EC 1.3.1.9), no gene assigned. MetaNetX MNXR27716.
- 2-methylbutanoyl-ACP,2-methylbutyryl-ACP + H+ + Malonyl-[acyl-carrier protein] -> 4-methyl-3-oxo-hexanoyl-ACP + acyl carrier protein + CO2 in the cytoplasm. 4-methyl-3-oxo-hexanoyl-ACPmalonyl-[acyl-carrier-protein] C-acyltransferase (decarboxylating) (EC 2.3.1.41), encoded by ERR2221369.contigs.RAST.CDS.379 and ERR2221369.contigs.RAST.CDS.374. MetaNetX MNXR47554.
- 4-methyl-3-oxo-hexanoyl-ACP + H+ + NADPH <-> 4-methyl-3-hydroxy-hexanoyl-ACP + NADP+ in the cytoplasm. 4-methyl-3-oxo-hexanoyl-ACPNADP+ oxidoreductase (EC 1.1.1.100), encoded by ERR2221369.contigs.RAST.CDS.1410 or ERR2221369.contigs.RAST.CDS.464 or ERR2221369.contigs.RAST.CDS.1756 or ERR2221369.contigs.RAST.CDS.2177 or ERR2221369.contigs.RAST.CDS.378 or ERR2221369.contigs.RAST.CDS.1354. MetaNetX MNXR27634.
- 4-methyl-3-hydroxy-hexanoyl-ACP -> 4-methyl-trans-hex-2-enoyl-ACP + H2O in the cytoplasm. 4-methyl-3-hydroxy-hexanoyl-ACP hydro-lyase (EC 4.2.1.59), no gene assigned. MetaNetX MNXR27635.
- 4-methyl-trans-hex-2-enoyl-ACP + H+ + NADPH -> 4-methyl-hexanoyl-ACP + NADP+ in the cytoplasm. 4mthex2eACP[c][e]:nad[c]P+ oxidoreductase (A-specific) (EC 1.3.1.10), no gene assigned. MetaNetX MNXR27636.
- 4-methyl-hexanoyl-ACP + H+ + Malonyl-[acyl-carrier protein] -> 6-methyl-3-oxo-octanoyl-ACP + acyl carrier protein + CO2 in the cytoplasm. 4-methyl-hexanoyl-ACPmalonyl-[acyl-carrier-protein] C-acyltransferase (decarboxylating) (EC 2.3.1.41), encoded by ERR2221369.contigs.RAST.CDS.374 and ERR2221369.contigs.RAST.CDS.379. MetaNetX MNXR47555.
- 6-methyl-3-oxo-octanoyl-ACP + H+ + NADPH <-> 6-methyl-3-hydroxy-octanoyl-ACP + NADP+ in the cytoplasm. 6-methyl-3-oxo-octanoyl-ACPNADP+ oxidoreductase (EC 1.1.1.100), encoded by ERR2221369.contigs.RAST.CDS.1756 or ERR2221369.contigs.RAST.CDS.1410 or ERR2221369.contigs.RAST.CDS.464 or ERR2221369.contigs.RAST.CDS.1354 or ERR2221369.contigs.RAST.CDS.2177 or ERR2221369.contigs.RAST.CDS.378. MetaNetX MNXR27638.
- 6-methyl-3-hydroxy-octanoyl-ACP -> 6-methyl-trans-oct-2-enoyl-ACP + H2O in the cytoplasm. 6-methyl-3-hydroxy-octanoyl-ACP hydro-lyase (EC 4.2.1.59), no gene assigned. MetaNetX MNXR27639.
- 6-methyl-trans-oct-2-enoyl-ACP + H+ + NADH -> 6-methyl-octanoyl-ACP + NAD+ in the cytoplasm. 6-methyl-trans-oct-2-enoyl-ACPNAD+ oxidoreductase (A-specific) (EC 1.3.1.9), no gene assigned. MetaNetX MNXR27708.
- 6-methyl-octanoyl-ACP + H+ + Malonyl-[acyl-carrier protein] -> 8-methyl-3-oxo-decanoyl-ACP + acyl carrier protein + CO2 in the cytoplasm. 6-methyl-octanoyl-ACPmalonyl-[acyl-carrier-protein] C-acyltransferase (decarboxylating) (EC 2.3.1.41), encoded by ERR2221369.contigs.RAST.CDS.379 and ERR2221369.contigs.RAST.CDS.374. MetaNetX MNXR47556.
- 8-methyl-3-oxo-decanoyl-ACP + H+ + NADPH <-> 8-methyl-3-hydroxy-decanoyl-ACP + NADP+ in the cytoplasm. 8-methyl-3-oxo-decanoyl-ACPNADP+ oxidoreductase (EC 1.1.1.100), encoded by ERR2221369.contigs.RAST.CDS.1354 or ERR2221369.contigs.RAST.CDS.2177 or ERR2221369.contigs.RAST.CDS.378 or ERR2221369.contigs.RAST.CDS.1756 or ERR2221369.contigs.RAST.CDS.1410 or ERR2221369.contigs.RAST.CDS.464. MetaNetX MNXR27642.
- 8-methyl-3-hydroxy-decanoyl-ACP -> 8-methyl-trans-dec-2-enoyl-ACP + H2O in the cytoplasm. 8-methyl-3-hydroxy-decanoyl-ACP hydro-lyase (EC 4.2.1.59), no gene assigned. MetaNetX MNXR27643.
- 8-methyl-trans-dec-2-enoyl-ACP + H+ + NADH -> 8-methyl-decanoyl-ACP + NAD+ in the cytoplasm. 8-methyl-trans-dec-2-enoyl-ACPNAD+ oxidoreductase (A-specific) (EC 1.3.1.9), no gene assigned. MetaNetX MNXR27709.
- 8-methyl-decanoyl-ACP + H+ + Malonyl-[acyl-carrier protein] -> 10-methyl-3-oxo-dodecanoyl-ACP + acyl carrier protein + CO2 in the cytoplasm. 8-methyl-decanoyl-ACPmalonyl-[acyl-carrier-protein] C-acyltransferase (decarboxylating) (EC 2.3.1.41), encoded by ERR2221369.contigs.RAST.CDS.379 and ERR2221369.contigs.RAST.CDS.374. MetaNetX MNXR47557.
- 10-methyl-3-oxo-dodecanoyl-ACP + H+ + NADPH <-> 10-methyl-3-hydroxy-dodecanoyl-ACP + NADP+ in the cytoplasm. 10-methyl-3-oxo-dodecanoyl-ACPNADP+ oxidoreductase (EC 1.1.1.100), encoded by ERR2221369.contigs.RAST.CDS.1354 or ERR2221369.contigs.RAST.CDS.2177 or ERR2221369.contigs.RAST.CDS.378 or ERR2221369.contigs.RAST.CDS.1756 or ERR2221369.contigs.RAST.CDS.464 or ERR2221369.contigs.RAST.CDS.1410. MetaNetX MNXR27646.
- 4-methyl-pentanoyl-ACP + H+ + Malonyl-[acyl-carrier protein] -> 6-methyl-3-oxo-heptanoyl-ACP + acyl carrier protein + CO2 in the cytoplasm. 4-methyl-pentanoyl-ACPmalonyl-[acyl-carrier-protein] C-acyltransferase (decarboxylating) (EC 2.3.1.41), encoded by ERR2221369.contigs.RAST.CDS.379 and ERR2221369.contigs.RAST.CDS.374. MetaNetX MNXR47569.
- 6-methyl-3-oxo-heptanoyl-ACP + H+ + NADPH <-> 6-methyl-3-hydroxy-heptanoyl-ACP + NADP+ in the cytoplasm. 6-methyl-3-oxo-heptanoyl-ACPNADP+ oxidoreductase (EC 1.1.1.100), encoded by ERR2221369.contigs.RAST.CDS.2177 or ERR2221369.contigs.RAST.CDS.378 or ERR2221369.contigs.RAST.CDS.1354 or ERR2221369.contigs.RAST.CDS.1410 or ERR2221369.contigs.RAST.CDS.464 or ERR2221369.contigs.RAST.CDS.1756. MetaNetX MNXR27688.
- Butyryl-ACP (n-C4:0ACP) + H+ + Malonyl-[acyl-carrier protein] -> 3-Oxohexanoyl-[acyl-carrier protein] + acyl carrier protein + CO2 in the cytoplasm. 3-oxoacyl-[acyl-carrier-protein] synthase (n-C6:0) (EC 2.3.1.41), encoded by ERR2221369.contigs.RAST.CDS.379 and ERR2221369.contigs.RAST.CDS.374. MetaNetX MNXR81385.
- 3-Oxohexanoyl-[acyl-carrier protein] + H+ + NADPH <-> (R)-3-Hydroxyhexanoyl-[acyl-carrier protein] + NADP+ in the cytoplasm. 3-oxoacyl-[acyl-carrier-protein] reductase (n-C6:0) (EC 1.1.1.100), encoded by ERR2221369.contigs.RAST.CDS.464 or ERR2221369.contigs.RAST.CDS.1410 or ERR2221369.contigs.RAST.CDS.1756 or ERR2221369.contigs.RAST.CDS.2177 or ERR2221369.contigs.RAST.CDS.378 or ERR2221369.contigs.RAST.CDS.1354. MetaNetX MNXR68190.
- 6-methyl-heptanoyl-ACP + H+ + Malonyl-[acyl-carrier protein] -> 8-methyl-3-oxo-nonanoyl-ACP + acyl carrier protein + CO2 in the cytoplasm. 6-methyl-heptanoyl-ACPmalonyl-[acyl-carrier-protein] C-acyltransferase (decarboxylating) (EC 2.3.1.41), encoded by ERR2221369.contigs.RAST.CDS.379 and ERR2221369.contigs.RAST.CDS.374. MetaNetX MNXR47570.
- 8-methyl-3-oxo-nonanoyl-ACP + H+ + NADPH <-> 8-methyl-3-hydroxy-nonanoyl-ACP + NADP+ in the cytoplasm. 8-methyl-3-oxo-nonanoyl-ACPNADP+ oxidoreductase (EC 1.1.1.100), encoded by ERR2221369.contigs.RAST.CDS.1354 or ERR2221369.contigs.RAST.CDS.2177 or ERR2221369.contigs.RAST.CDS.378 or ERR2221369.contigs.RAST.CDS.1756 or ERR2221369.contigs.RAST.CDS.464 or ERR2221369.contigs.RAST.CDS.1410. MetaNetX MNXR27692.
- H+ + Hexanoyl-ACP (n-C6:0ACP) + Malonyl-[acyl-carrier protein] -> 3-Oxooctanoyl-[acyl-carrier protein] + acyl carrier protein + CO2 in the cytoplasm. 3-oxoacyl-[acyl-carrier-protein] synthase (n-C8:0) (EC 2.3.1.41), encoded by ERR2221369.contigs.RAST.CDS.379 and ERR2221369.contigs.RAST.CDS.374. MetaNetX MNXR81386.
- 3-Oxooctanoyl-[acyl-carrier protein] + H+ + NADPH <-> (R)-3-Hydroxyoctanoyl-[acyl-carrier protein] + NADP+ in the cytoplasm. 3-oxoacyl-[acyl-carrier-protein] reductase (n-C8:0) (EC 1.1.1.100), encoded by ERR2221369.contigs.RAST.CDS.1410 or ERR2221369.contigs.RAST.CDS.464 or ERR2221369.contigs.RAST.CDS.1756 or ERR2221369.contigs.RAST.CDS.2177 or ERR2221369.contigs.RAST.CDS.378 or ERR2221369.contigs.RAST.CDS.1354. MetaNetX MNXR68191.
- 8-methyl-nonanoyl-ACP + H+ + Malonyl-[acyl-carrier protein] -> 10-methyl-3-oxo-undecanoyl-ACP + acyl carrier protein + CO2 in the cytoplasm. 8-methyl-nonanoyl-ACPmalonyl-[acyl-carrier-protein] C-acyltransferase (decarboxylating) (EC 2.3.1.41), encoded by ERR2221369.contigs.RAST.CDS.374 and ERR2221369.contigs.RAST.CDS.379. MetaNetX MNXR47571.
- 10-methyl-3-oxo-undecanoyl-ACP + H+ + NADPH <-> 10-methyl-3-hydroxy-undecanoyl-ACP + NADP+ in the cytoplasm. 10-methyl-3-oxo-undecanoyl-ACPNADP+ oxidoreductase (EC 1.1.1.100), encoded by ERR2221369.contigs.RAST.CDS.1354 or ERR2221369.contigs.RAST.CDS.2177 or ERR2221369.contigs.RAST.CDS.378 or ERR2221369.contigs.RAST.CDS.1756 or ERR2221369.contigs.RAST.CDS.464 or ERR2221369.contigs.RAST.CDS.1410. MetaNetX MNXR27696.
- Acetyl-ACP + H+ + Malonyl-[acyl-carrier protein] -> acyl carrier protein + Acetoacetyl-ACP + CO2 in the cytoplasm. beta-ketoacyl-ACP synthase (EC 2.3.1.41), encoded by ERR2221369.contigs.RAST.CDS.374 and ERR2221369.contigs.RAST.CDS.379. MetaNetX MNXR83172.
- Acetoacetyl-ACP + H+ + NADPH <-> (3R)-3-Hydroxyacyl-[acyl-carrier protein] + NADP+ in the cytoplasm. 3-oxoacyl-[acyl-carrier-protein] reductase (n-C4:0) (EC 1.1.1.100), encoded by ERR2221369.contigs.RAST.CDS.1756 or ERR2221369.contigs.RAST.CDS.464 or ERR2221369.contigs.RAST.CDS.1410 or ERR2221369.contigs.RAST.CDS.1354 or ERR2221369.contigs.RAST.CDS.2177 or ERR2221369.contigs.RAST.CDS.378. MetaNetX MNXR74285.

Genes: ERR2221369.contigs.RAST.CDS.378, ERR2221369.contigs.RAST.CDS.2177, ERR2221369.contigs.RAST.CDS.1354, ERR2221369.contigs.RAST.CDS.1410, ERR2221369.contigs.RAST.CDS.464, ERR2221369.contigs.RAST.CDS.1756, ERR2221369.contigs.RAST.CDS.379, ERR2221369.contigs.RAST.CDS.374, ERR2221369.contigs.RAST.CDS.2484, ERR2221369.contigs.RAST.CDS.1911